One subsystem of EMBL GEMs Yaniella halotolerans DSM 15476, a genome-scale metabolic model of Yaniella halotolerans DSM 15476: 3 reactions and 2 genes.
The model file names no subsystems; reactions are grouped by the subsystem or pathway that their identifiers have in BiGG, VMH, KEGG or MetaCyc, so a group may be only a fragment of its pathway.

reaction | equation | compartment | EC | gene rule | PMID
Adenylate kinase (Inorganic triphosphate) | AMP + Inorganic triphosphate <-> ADP + Diphosphate | cytosol | 2.7.4.3 | WP_022871366.1 | -
CTP synthase  NH3 | ATP + Ammonium + UTP -> ADP + CTP + 2 H+ + Phosphate | cytosol | 6.3.4.2 | - | -
5-Methylcytosine aminohydrolase | H+ + H2O + 5-Methylcytosine <-> Ammonium + Thymine | cytosol | 3.5.4.1 | WP_051129670.1 | -

Genes: WP_022871366.1, WP_051129670.1

Subsystem: Nucleotide Metabolism